Organism: Oryza sativa japonica
Source: OryzaCyc PMN 17 (computationally predicted pathway/genome database)

Reactions in order:
1. benzoyl-CoA + propan-1-ol => propyl benzoate + coenzyme A (EC 2.3.1.84)
   no enzyme is linked to this step in the database
2. propanoyl-CoA + ethanol => ethyl propanoate + coenzyme A (EC 2.3.1.84)
   no enzyme is linked to this step in the database
3. acetyl-CoA + propan-1-ol => propyl acetate + coenzyme A (EC 2.3.1.84)
   no enzyme is linked to this step in the database
4. propanoyl-CoA + butan-1-ol => butyl propanoate + coenzyme A (EC 2.3.1.84)
   no enzyme is linked to this step in the database
5. benzoyl-CoA + butan-1-ol => butyl benzoate + coenzyme A (EC 2.3.1.84)
   no enzyme is linked to this step in the database
6. benzyl alcohol + benzoyl-CoA => benzyl benzoate + coenzyme A (EC 2.3.1.196)
   enzyme: benzyl alcohol O-benzoyltransferase, encoded by Os07g0421600, Os10g0105933, Os10g0195600, Os12g0459100, Os04g0507400, Os10g0105800, Os06g0710700, Os04g0172400, Os04g0175500, Os06g0594600, Os05g0315700, Os10g0133500, Os07g0550600, Os05g0155800, Os05g0289700, Os11g0268300, Os10g0106600, Os10g0503300, Os12g0458100, Os10g0105850, Os10g0122500
7. butan-1-ol + acetyl-CoA => butyl acetate + coenzyme A (EC 2.3.1.84)
   no enzyme is linked to this step in the database

Genes (21): Os07g0421600, Os10g0105933, Os10g0195600, Os12g0459100, Os04g0507400, Os10g0105800, Os06g0710700, Os04g0172400, Os04g0175500, Os06g0594600, Os05g0315700, Os10g0133500, Os07g0550600, Os05g0155800, Os05g0289700, Os11g0268300, Os10g0106600, Os10g0503300, Os12g0458100, Os10g0105850, Os10g0122500

This is the pathway volatile esters biosynthesis (during fruit ripening)

Identifier: PWY-6801
Pathway class: Metabolic Clusters; Phenylpropanoid Derivative Biosynthesis
References: PMID 9177311, 21450321, 20189207

Summary:
Supporting evidence for this pathway in Oryza sativa Japonica Group: Enzyme(s) that catalyzes one or more of the key reactions in this pathway were predicted in Oryza sativa Japonica Group. Summary from MetaCyc: The plant hormone ethylene plays an important role in the fruit ripening stages of climacteric fruits. It triggers the formation of complex sets of flavor and aroma volatiles at specific stages of fruit ripening [PMID 9177311]. In kiwi fruits, volatile esters are formed by the action of acyltransferases belonging to BAHD (benzyl alcohol-acetyl-, anthocyanin-O-hydroxy-cinnamoyl-, anthranilate-N-hydroxycinnamoyl/benzoyl-, deacetyl-vindoline) superfamily. The BAHD proteins use Coenzyme A (CoA)-thioesters as acyl donors, and one sub group of alcohol acyltransferases produce volatile esters that are associated with fruity aroma. The alcohol acylation of ripening specific acyltransferases was molecularly analyzed [PMID 21450321]. The fruit ester profiles of the kiwifruit cultivars reach peak levels at the soft end of their eating firmness stage [PMID 9177311]. Methylsulfanyl alkanoate and benzoate esters are part of the volatile profiles of kiwifruit [PMID 20189207]. ethanol is the major alcohol detected in kiwi cultivars and nearly 50% of volatile esters are ethyl esters. About this pathway The changes of volatile profiles in response to ethylene is well researched, and the above pathway documents the volatile ester formation during specific fruit ripening stages. The substrate preferences of several alcohol acyltransferases (AAT) of kiwifruit was analyzed and found to be variable. AT16 possessed benzoyl-CoA:alcohol O-acyltransferase activity and AT9 catalyzed mostly acetyl-CoA- and propanoyl-CoA- alcohol O-acyltransferase activities. Although ethanol is the main alcohol in ripe kiwifruit, AT16 and AT9 were more reactive in vitro with butan-1-ol than with ethanol [PMID 21450321].
